Organism: Canis lupus familiaris
Source: Rat Genome Database Pathway Ontology annotations
Evidence codes: ISO sequence orthology

Genes annotated directly (5):
- PCBP1 (poly(rC) binding protein 1): ISO PMID:25661197
- PCBP2 (poly(rC) binding protein 2): ISO PMID:25661197
- FTH1 (ferritin heavy chain 1): ISO PMID:25119494
- FTL (ferritin light chain): ISO PMID:25119494
- LOC608550 (ferritin heavy chain-like): ISO PMID:25661197

Pathway: iron storage pathway
The main storage system for iron is represented by ferritin. The iron entering the cell is in its ferrous Fe(II) form. It is oxidized to the stored ferric Fe(III) by the oxidase activity of ferritin heavy chain. Neuromelanin pigment, abundant in the dopaminergic neurons of the substantia nigra, is known as a metal chelator and is the storage form of iron in these cells.
Identifier: PW:0000592
Parent terms: part of iron homeostasis pathway
